Pentose phosphate pathway - Euzebyella marina
KEGG pathway emar00030
Organism: Euzebyella marina (Prokaryotes > Bacteria > Bacteroidota > Euzebyella)
The steps and any description are KEGG's general ones. This genome's genes are matched to them by orthology.
Class: Metabolism > Carbohydrate metabolism

The pentose phosphate pathway is a process of glucose turnover that produces NADPH as reducing equivalents and pentoses as essential parts of nucleotides. There are two different phases in the pathway. One is irreversible oxidative phase in which glucose-6P is converted to ribulose-5P by oxidative decarboxylation, and NADPH is generated. The other is reversible non-oxidative phase in which phosphorylated sugars are interconverted to generate xylulose-5P, ribulose-5P, and ribose-5P. Phosphoribosyl pyrophosphate (PRPP) formed from ribose-5P is an activated compound used in the biosynthesis of histidine and purine/pyrimidine nucleotides. This pathway map also shows the Entner-Doudoroff pathway where 6-P-gluconate is dehydrated and then cleaved into pyruvate and glyceraldehyde-3P.

Pentose phosphate pathway (Pentose phosphate cycle) (module M00004, complete in this genome)
Step 1: beta-D-Glucose 6-phosphate => D-Glucono-1,5-lactone 6-phosphate. beta-D-Glucose 6-phosphate + NADP+ <=> D-Glucono-1,5-lactone 6-phosphate + NADPH + H+ (R02736, EC 1.1.1.363, 1.1.1.49). Catalysed by glucose-6-phosphate 1-dehydrogenase: zwf (D1013_10700). Alternatively: beta-D-Glucose 6-phosphate + NAD+ <=> D-Glucono-1,5-lactone 6-phosphate + NADH + H+ (R10907, EC 1.1.1.363). Catalysed by glucose-6-phosphate 1-dehydrogenase: zwf.
Step 2: D-Glucono-1,5-lactone 6-phosphate => 6-Phospho-D-gluconate. D-Glucono-1,5-lactone 6-phosphate + H2O <=> 6-Phospho-D-gluconate (R02035, EC 3.1.1.31). Catalysed by 6-phosphogluconolactonase: pgl (D1013_10705).
Step 3: 6-Phospho-D-gluconate => D-Ribulose 5-phosphate. 6-Phospho-D-gluconate + NADP+ <=> D-Ribulose 5-phosphate + CO2 + NADPH + H+ (R01528, EC 1.1.1.44). Catalysed by 6-phosphogluconate dehydrogenase: D1013_10695. Alternatively: 6-Phospho-D-gluconate + NAD+ <=> D-Ribulose 5-phosphate + CO2 + NADH + H+ (R10221, EC 1.1.1.343). Catalysed by 6-phosphogluconate dehydrogenase: D1013_10695.
Step 4: D-Ribulose 5-phosphate <=> D-Xylulose 5-phosphate (R01529, EC 5.1.3.1). Catalysed by ribulose-phosphate 3-epimerase: D1013_05850.
Step 5: From the product of step 3: D-Ribulose 5-phosphate <=> D-Ribose 5-phosphate. D-Ribose 5-phosphate <=> D-Ribulose 5-phosphate (R01056, EC 5.3.1.6). Catalysed by ribose 5-phosphate isomerase B: D1013_00970.
Step 6: D-Ribose 5-phosphate + D-Xylulose 5-phosphate <=> Sedoheptulose 7-phosphate + D-Glyceraldehyde 3-phosphate. Sedoheptulose 7-phosphate + D-Glyceraldehyde 3-phosphate <=> D-Ribose 5-phosphate + D-Xylulose 5-phosphate (R01641, EC 2.2.1.1). Catalysed by transketolase: D1013_13950, D1013_13955, D1013_14930, D1013_14935.
Step 7: Sedoheptulose 7-phosphate + D-Glyceraldehyde 3-phosphate <=> D-Erythrose 4-phosphate + D-Fructose 6-phosphate (R08575, EC 2.2.1.2). Catalysed by transaldolase: fsa (D1013_11290).
Step 8: D-Erythrose 4-phosphate + D-Xylulose 5-phosphate <=> D-Fructose 6-phosphate + D-Glyceraldehyde 3-phosphate. D-Fructose 6-phosphate + D-Glyceraldehyde 3-phosphate <=> D-Erythrose 4-phosphate + D-Xylulose 5-phosphate (R01067, EC 2.2.1.1). Catalysed by transketolase: D1013_13950, D1013_13955, D1013_14930, D1013_14935.
Step 9: D-Fructose 6-phosphate <=> alpha-D-Glucose 6-phosphate. alpha-D-Glucose 6-phosphate <=> D-Fructose 6-phosphate (R13199, EC 5.3.1.9). Catalysed by glucose-6-phosphate isomerase: D1013_20010.
Step 10: alpha-D-Glucose 6-phosphate <=> beta-D-Glucose 6-phosphate (R02739, EC 5.3.1.9). Catalysed by glucose-6-phosphate isomerase: D1013_20010.

Formaldehyde assimilation, ribulose monophosphate pathway (module M00345, partly present)
Step 1: D-Ribulose 5-phosphate + Formaldehyde <=> D-arabino-Hex-3-ulose 6-phosphate. Reaction R05338. No gene is listed for this step.
Step 2: D-arabino-Hex-3-ulose 6-phosphate <=> D-Fructose 6-phosphate. Reaction R05339. No gene is listed for this step.
Step 3: D-Fructose 6-phosphate => D-Fructose 1,6-bisphosphate. ATP + D-Fructose 6-phosphate <=> ADP + D-Fructose 1,6-bisphosphate (R00756, EC 2.7.1.11). Catalysed by 6-phosphofructokinase 1: pfkA (D1013_14275).
Step 4: D-Fructose 1,6-bisphosphate <=> D-Glyceraldehyde 3-phosphate. D-Fructose 1,6-bisphosphate <=> Glycerone phosphate + D-Glyceraldehyde 3-phosphate (R01068, EC 4.1.2.13). Catalysed by fructose-bisphosphate aldolase, class II: D1013_05875; fructose-bisphosphate aldolase, class I: D1013_07585.

Further reactions
  2-Dehydro-3-deoxy-6-phospho-D-gluconate <=> D-Glyceraldehyde 3-phosphate + Pyruvate (R05605, EC 4.1.2.14). Catalysed by 2-dehydro-3-deoxyphosphogluconate aldolase / (4S)-4-hydroxy-2-oxoglutarate aldolase: D1013_11470, eda (D1013_00740).
  D-Ribose 5-phosphate <=> 5-Phospho-alpha-D-ribose 1-diphosphate. ATP + D-Ribose 5-phosphate <=> AMP + 5-Phospho-alpha-D-ribose 1-diphosphate (R01049, EC 2.7.6.1). Catalysed by ribose-phosphate pyrophosphokinase: D1013_18645, D1013_07515.
  2-Dehydro-3-deoxy-D-gluconate => 2-Dehydro-3-deoxy-6-phospho-D-gluconate. ATP + 2-Dehydro-3-deoxy-D-gluconate <=> ADP + 2-Dehydro-3-deoxy-6-phospho-D-gluconate (R01541, EC 2.7.1.45). Catalysed by 2-dehydro-3-deoxygluconokinase: D1013_02365, D1013_11465.
  D-Xylulose 5-phosphate => D-Glyceraldehyde 3-phosphate. D-Xylulose 5-phosphate + Orthophosphate <=> Acetyl phosphate + D-Glyceraldehyde 3-phosphate + H2O (R01621, EC 4.1.2.9). Catalysed by xylulose-5-phosphate/fructose-6-phosphate phosphoketolase: D1013_07555.
  D-Glyceraldehyde 3-phosphate => 3-Phospho-D-glycerate. D-Glyceraldehyde 3-phosphate + NADP+ + H2O <=> 3-Phospho-D-glycerate + NADPH + H+ (R01058, EC 1.2.1.9). Catalysed by glyceraldehyde-3-phosphate dehydrogenase (NADP+): D1013_12805.
  D-Fructose 1,6-bisphosphate => D-Fructose 6-phosphate. D-Fructose 1,6-bisphosphate + H2O <=> D-Fructose 6-phosphate + Orthophosphate (R00762, EC 3.1.3.11). Catalysed by fructose-1,6-bisphosphatase I: D1013_18760.
  alpha-D-Glucose 6-phosphate <=> beta-D-Fructose 6-phosphate (R02740, EC 5.3.1.9). Catalysed by glucose-6-phosphate isomerase: D1013_20010.
  D-Gluconic acid => 6-Phospho-D-gluconate. ATP + D-Gluconic acid <=> ADP + 6-Phospho-D-gluconate (R01737, EC 2.7.1.12). Catalysed by gluconokinase: D1013_11165.
  D-Glucono-1,5-lactone => D-Gluconic acid. D-Glucono-1,5-lactone + H2O <=> D-Gluconic acid (R01519, EC 3.1.1.17). Catalysed by gluconolactonase: D1013_15595, D1013_06760.
  alpha-D-Ribose 1-phosphate <=> D-Ribose 5-phosphate (R01057, EC 5.4.2.2). Catalysed by phosphoglucomutase: D1013_10610.
  beta-D-Glucose <=> D-Glucono-1,5-lactone. beta-D-Glucose + NAD+ <=> D-Glucono-1,5-lactone + NADH + H+ (R01520, EC 1.1.1.47). Catalysed by glucose 1-dehydrogenase: D1013_16370.
  beta-D-Glucose <=> D-Glucono-1,5-lactone. beta-D-Glucose + NADP+ <=> D-Glucono-1,5-lactone + NADPH + H+ (R01521, EC 1.1.1.47). Catalysed by glucose 1-dehydrogenase: D1013_16370.
  D-Glucose => D-Glucono-1,5-lactone. D-Glucose + Ubiquinone <=> D-Glucono-1,5-lactone + Ubiquinol (R06620, EC 1.1.5.2). Catalysed by quinoprotein glucose dehydrogenase: D1013_00930, D1013_08450, D1013_06910.
  D-Glucosaminate-6-phosphate => 2-Dehydro-3-deoxy-6-phospho-D-gluconate. D-Glucosaminate-6-phosphate <=> 2-Dehydro-3-deoxy-6-phospho-D-gluconate + Ammonia (R10408, EC 4.3.1.29). Catalysed by D-glucosaminate-6-phosphate ammonia-lyase: D1013_02575.

Modules complete in this genome
  Pentose phosphate pathway (Pentose phosphate cycle) (M00004)
  PRPP biosynthesis, ribose-5P => PRPP (M00005)
  Pentose phosphate pathway, oxidative phase, glucose-6P => ribulose-5P (M00006)
  Pentose phosphate pathway, non-oxidative phase, fructose-6P => ribose-5P (M00007)
  Galacturonate degradation, bacteria, galacturonate => pyruvate + glyceraldehyde-3P (M00631)
